Organism: Tannerella forsythia 92A2, genome GCF_000238215.1 (Bacteroidota); 8 of 9 orthologous groups of one pathway present.

- FolE, GTP cyclohydrolase I (COG0302; EC 3.5.4.16): BFO_RS10775 (WP_014225752.1, 193 aa)
- NIF3, GTP cyclohydrolase II (COG0327; EC 3.5.4.16): BFO_RS11085 (WP_014225822.1, 365 aa)
- PhoA, Alkaline phosphatase (COG1785; EC 3.1.3.1): BFO_RS10950 (WP_041591324.1, 562 aa)
- FolB, Dihydroneopterin aldolase (COG1539; EC 4.1.2.25): BFO_RS10250 (WP_041590867.1, 118 aa)
- FolK, 7,8-dihydro-6-hydroxymethylpterin-pyrophosphokinase (COG0801; EC 2.7.6.3): BFO_RS07710 (WP_231964073.1, 134 aa)
- FolP, Dihydropteroate synthase (COG0294; EC 2.5.1.15): BFO_RS05840 (WP_014224714.1, 280 aa)
- FolC, Folylpolyglutamate synthase/Dihydrofolate synthase (COG0285; EC 6.3.2.12;EC 6.3.2.17): BFO_RS10350 (WP_014225668.1, 436 aa)
- FolA, Dihydrofolate reductase (COG0262; EC 1.5.1.3): BFO_RS04355 (WP_014224415.1, 163 aa), BFO_RS05385 (WP_007366523.1, 137 aa)
Not found in this genome: FolE2 (COG1469)

Pathway or system: Folate biosynthesis.
